Organism: Zoysia japonica ssp. nagirizaki
Source: MapMan bin assignment (PLAZA 5.0)

Large ribosomal subunit proteome (38):
Zjn_sc00105.1.g00850.1.sm.mk, Zjn_sc00045.1.g01340.1.am.mk, Zjn_sc00005.1.g02630.1.sm.mkhc, Zjn_sc00014.1.g03270.1.sm.mkhc, Zjn_sc00031.1.g00940.1.sm.mkhc, Zjn_sc00220.1.g00060.1.am.mk, Zjn_sc00141.1.g00990.1.sm.mkhc, Zjn_sc00127.1.g00680.1.sm.mkhc, Zjn_sc00018.1.g00210.1.sm.mkhc, Zjn_sc00003.1.g04230.1.am.mk, Zjn_sc00031.1.g00200.1.sm.mk, Zjn_sc00028.1.g02990.1.am.mkhc, Zjn_sc00012.1.g02230.1.sm.mk, Zjn_sc00013.1.g08090.1.sm.mkhc, Zjn_sc00016.1.g05550.1.sm.mk, Zjn_sc00043.1.g01610.1.sm.mkhc, Zjn_sc00035.1.g00200.1.sm.mkhc, Zjn_sc00010.1.g00380.1.sm.mkhc, Zjn_sc00157.1.g00040.1.sm.mkhc, Zjn_sc00105.1.g01050.1.sm.mkhc, Zjn_sc00005.1.g08150.1.sm.mkhc, Zjn_sc00042.1.g00080.1.am.mkhc, Zjn_sc00043.1.g00990.1.sm.mkhc, Zjn_sc00001.1.g11110.1.am.mk, Zjn_sc00141.1.g00370.1.sm.mkhc,
Zjn_sc00096.1.g02340.1.am.mkhc, Zjn_sc00086.1.g01720.1.sm.mkhc, Zjn_sc00020.1.g03580.1.cf.mkhc, Zjn_sc00031.1.g00190.1.sm.mk, Zjn_sc00017.1.g07580.1.sm.mkhc, Zjn_sc00014.1.g08220.1.sm.mkhc, Zjn_sc00184.1.g00140.1.am.mkhc, Zjn_sc00028.1.g04390.1.am.mk, Zjn_sc00044.1.g02360.1.sm.mk, Zjn_sc00179.1.g00150.1.am.mk, Zjn_sc00001.1.g07660.1.am.mkhc, Zjn_sc00002.1.g05640.1.sm.mk, Zjn_sc00113.1.g00650.1.am.mk

Small ribosomal subunit proteome (14):
Zjn_sc00018.1.g01340.1.sm.mkhc, Zjn_sc00155.1.g00210.1.am.mkhc, Zjn_sc00078.1.g00920.1.am.mk, Zjn_sc00092.1.g01340.1.sm.mkhc, Zjn_sc00014.1.g01400.1.sm.mkhc, Zjn_sc00026.1.g00920.1.am.mk, Zjn_sc00013.1.g03840.1.cf.mkhc, Zjn_sc00086.1.g02360.1.am.mk, Zjn_sc00008.1.g08930.1.am.mkhc, Zjn_sc00001.1.g01070.1.sm.mkhc, Zjn_sc00045.1.g02100.1.am.mk, Zjn_sc00044.1.g04560.1.sm.mkhc, Zjn_sc00013.1.g01450.1.sm.mkhc, Zjn_sc00043.1.g04130.1.am.mkhc

Proteins (3):
Zjn_sc00001.1.g04300.1.sm.mkhc, Zjn_sc00044.1.g01240.1.cf.mkhc, Zjn_sc00040.1.g02200.1.am.mk

MapMan bin: Protein biosynthesis > organelle machinery > mitochondrial ribosome
Identifier: 17.7.1
Parent bin: Protein biosynthesis > organelle machinery
Child terms with annotated genes: Protein biosynthesis > organelle machinery > mitochondrial ribosome > large ribosomal subunit proteome (38); Protein biosynthesis > organelle machinery > mitochondrial ribosome > small ribosomal subunit proteome (14); Protein biosynthesis > organelle machinery > mitochondrial ribosome > mitochondrial ribosome-associated proteins (3)
